Glycosylphosphatidylinositol-anchor biosynthesis in Nestor notabilis

Class: Glycolipid biosynthesis. Proteins placed by automatic annotation (unreviewed entries).

Member: phosphatidylinositol N-acetylglucosaminyltransferase (EC 2.4.1.198). Genes: N333_08039 (A0A091RRC9)
  a 1,2-diacyl-sn-glycero-3-phospho-(1D-myo-inositol) + UDP-N-acetyl-alpha-D-glucosamine = a 6-(N-acetyl-alpha-D-glucosaminyl)-1-(1,2-diacyl-sn-glycero-3-phospho)-1D-myo-inositol + UDP + H(+) [RHEA:14789]
Other members. Genes: N333_07740 (A0A091RTN2), N333_09127 (A0A091RV65), N333_09209 (A0A091RWG9), N333_06140 (A0A091RZL0), N333_08203 (A0A091S359), N333_07336 (A0A091SE61), N333_08885 (A0A091SG80), N333_07211 (A0A091SST0), N333_08770 (A0A091T1N1)
